Organism: Calamus simplicifolius
Source: MapMan bin assignment (PLAZA 5.0)

UDP-N-acetylglucosamine O-acyltransferase (1):
CALSI_Maker00047068

UDP-3-O-acyl N-acetylglucosamine deacetylase (1):
CALSI_Maker00040852

UDP-3-O-(3-hydroxymyristoyl)glucosamine N-acyltransferase (1):
CALSI_Maker00035404

Synthase (1):
CALSI_Maker00036245

Tetra-acyl-disaccharide kinase (1):
CALSI_Maker00005189

3-deoxy-D-manno-octulosonic acid (Kdo) transferase (1):
CALSI_Maker00000012

MapMan bin: Lipid metabolism > lipid A biosynthesis
Identifier: 5.6
Parent bin: Lipid metabolism
Child terms with annotated genes: Lipid metabolism > lipid A biosynthesis > UDP-N-acetylglucosamine O-acyltransferase (LpxA) (1); Lipid metabolism > lipid A biosynthesis > UDP-3-O-acyl N-acetylglucosamine deacetylase (LpxC) (1); Lipid metabolism > lipid A biosynthesis > UDP-3-O-(3-hydroxymyristoyl)glucosamine N-acyltransferase (LpxD) (1); Lipid metabolism > lipid A biosynthesis > lipid-A-disaccharide synthase (LpxB) (1); Lipid metabolism > lipid A biosynthesis > tetra-acyl-disaccharide kinase (LpxK) (1); Lipid metabolism > lipid A biosynthesis > 3-deoxy-D-manno-octulosonic acid (Kdo) transferase (KdtA) (1)
